Heme synthesis in Micromonospora aurantiaca ATCC 27029
Subsystem of AGORA2 Micromonospora aurantiaca ATCC 27029, a genome-scale metabolic model of Micromonospora aurantiaca ATCC 27029, version 2.01. It holds 10 reactions and 10 genes.
Reactions are grouped by the subsystem they have in other AGORA2 strains.

1. glutamate-1-semialdehyde aminotransferase (G1SAT), EC 5.4.3.8
   L-Glutamate 1-semialdehyde <=> 5-Amino-4-oxopentanoate  (cytoplasm)
   Genes: g.2745.peg.2161

2. Porphobilinogen Synthase (PPBNGS), EC 4.2.1.24
   2 5-Amino-4-oxopentanoate => 2 Water + proton + Porphobilinogen  (cytoplasm)
   Genes: g.2745.peg.5325

3. Hydroxymethylbilane Synthase (HMBS), EC 2.5.1.61, 4.3.1.8
   Water + 4 Porphobilinogen => Hydroxymethylbilane + 4 Ammonium  (cytoplasm)
   Genes: g.2745.peg.5357

4. Uroporphyrinogen-Iii Synthase (UPP3S), EC 4.2.1.75
   Hydroxymethylbilane => Water + Uroporphyrinogen III  (cytoplasm)
   Genes: g.2745.peg.5471 or g.2745.peg.5376

5. Uroporphyrinogen Decarboxylase (Uroporphyrinogen Iii) (UPPDC1), EC 4.1.1.37
   4 proton + Uroporphyrinogen III => 4 Carbon dioxide + Coproporphyrinogen III  (cytoplasm)
   Genes: g.2745.peg.787

6. Coproporphyrinogen Oxidase (O2 Required) (CPPPGO), EC 1.3.3.3
   Coproporphyrinogen III + 2 proton + O2 => 2 Carbon dioxide + 2 Water + Protoporphyrinogen IX  (cytoplasm)
   Genes: g.2745.peg.4615

7. protoporphyrin hydrolase (PPPH), EC 1.3.3.4
   3 O2 + 2 Protoporphyrinogen IX => 6 Water + 2 Protoporphyrin  (cytoplasm)
   Genes: g.2745.peg.924

8. Ferrochelatase, Cytosol (FCLTc)
   Fe2+ + Protoporphyrin => 2 proton + Protoheme  (cytoplasm)
   Genes: g.2745.peg.3969

9. Heme O synthase (HEMEOS), EC 2.5.1.-
   Farnesyl diphosphate + Water + Protoheme => Heme O + Diphosphate  (cytoplasm)
   Genes: g.2745.peg.3213

10. uroporphyrinogen decarboxylase (uroporphyrinogen I) (UPPDC2b), EC 4.1.1.37
   UroporphyrinogenI + 4 proton => 4 Carbon dioxide + Coproporphyrinogen I  (cytoplasm)
   Genes: g.2745.peg.787